L-kynurenine degradation in Gonapodya prolifera JEL478

Class: Amino-acid degradation. Proteins placed by automatic annotation (unreviewed entries).

Sub-pathway: L-alanine and anthranilate from L-kynurenine
Step 1 of 1: kynureninase (EC 3.7.1.3). Genes: BNA5 (M427DRAFT_60089, A0A139A5M8)
  3-hydroxy-L-kynurenine + H2O = 3-hydroxyanthranilate + L-alanine + H(+) [RHEA:25143]
  L-kynurenine + H2O = anthranilate + L-alanine + H(+) [RHEA:16813]
